A KEGG organism pathway
Organism: Kangiella sediminilitoris (Prokaryotes > Bacteria > other Gammaproteobacteria > Kangiella)
The steps and any description are KEGG's general ones. This genome's genes are matched to them by orthology.

## Reaction sequence 1
1. Acetyl-CoA + Oxaloacetate <=> Citrate. Citrate + CoA <=> Acetyl-CoA + H2O + Oxaloacetate (R00351, EC 2.3.3.1, 2.3.3.5). Catalysed by citrate synthase: KS2013_941; 2-methylcitrate synthase: KS2013_864.
2. Citrate <=> Isocitrate. Citrate <=> cis-Aconitate + H2O (R01325, EC 4.2.1.3). Catalysed by aconitate hydratase 2 / 2-methylisocitrate dehydratase: KS2013_1302; aconitate hydratase A / 2-methylisocitrate dehydratase: KS2013_405. Then: Isocitrate <=> cis-Aconitate + H2O (R01900, EC 4.2.1.3). Catalysed by aconitate hydratase 2 / 2-methylisocitrate dehydratase: KS2013_1302; aconitate hydratase A / 2-methylisocitrate dehydratase: KS2013_405. Alternatively: Citrate <=> Isocitrate (R01324, EC 4.2.1.3). Catalysed by aconitate hydratase 2 / 2-methylisocitrate dehydratase: KS2013_1302; aconitate hydratase A / 2-methylisocitrate dehydratase: KS2013_405.
3. Isocitrate => 2-Oxoglutarate. Isocitrate + NADP+ <=> Oxalosuccinate + NADPH + H+ (R01899, EC 1.1.1.42). Catalysed by isocitrate dehydrogenase: KS2013_1255. Then: Oxalosuccinate <=> 2-Oxoglutarate + CO2 (R00268, EC 1.1.1.42). Catalysed by isocitrate dehydrogenase: KS2013_1255. Alternatively: Isocitrate + NADP+ <=> 2-Oxoglutarate + CO2 + NADPH + H+ (R00267, EC 1.1.1.42). Catalysed by isocitrate dehydrogenase: KS2013_1255.
4. 2-Oxoglutarate + Enzyme N6-(lipoyl)lysine => [Dihydrolipoyllysine-residue succinyltransferase] S-succinyldihydrolipoyllysine. 2-Oxoglutarate + Thiamin diphosphate <=> 3-Carboxy-1-hydroxypropyl-ThPP + CO2 (R00621, EC 1.2.4.2). Catalysed by 2-oxoglutarate dehydrogenase E1 component: KS2013_946. Then: 3-Carboxy-1-hydroxypropyl-ThPP + Enzyme N6-(lipoyl)lysine <=> [Dihydrolipoyllysine-residue succinyltransferase] S-succinyldihydrolipoyllysine + Thiamin diphosphate (R03316, EC 1.2.4.2). Catalysed by 2-oxoglutarate dehydrogenase E1 component: KS2013_946. Alternatively: 2-Oxoglutarate + Enzyme N6-(lipoyl)lysine <=> [Dihydrolipoyllysine-residue succinyltransferase] S-succinyldihydrolipoyllysine + CO2 (R01700, EC 1.2.4.2). Catalysed by 2-oxoglutarate dehydrogenase E1 component: KS2013_946.
5. [Dihydrolipoyllysine-residue succinyltransferase] S-succinyldihydrolipoyllysine <=> Succinyl-CoA + Enzyme N6-(dihydrolipoyl)lysine. Succinyl-CoA + Enzyme N6-(dihydrolipoyl)lysine <=> CoA + [Dihydrolipoyllysine-residue succinyltransferase] S-succinyldihydrolipoyllysine (R02570, EC 2.3.1.61). Catalysed by 2-oxoglutarate dehydrogenase E2 component (dihydrolipoamide succinyltransferase): KS2013_947.
6. Enzyme N6-(dihydrolipoyl)lysine <=> Enzyme N6-(lipoyl)lysine. Enzyme N6-(dihydrolipoyl)lysine + NAD+ <=> Enzyme N6-(lipoyl)lysine + NADH + H+ (R07618, EC 1.8.1.4). Catalysed by dihydrolipoyl dehydrogenase: KS2013_1732.
7. Succinyl-CoA <=> Succinate. ATP + Succinate + CoA <=> ADP + Orthophosphate + Succinyl-CoA (R00405, EC 6.2.1.5). Catalysed by succinyl-CoA synthetase alpha subunit: KS2013_949; succinyl-CoA synthetase beta subunit: KS2013_948.
8. Succinate <=> Fumarate. Quinone + Succinate <=> Hydroquinone + Fumarate (R02164, EC 1.3.5.1). Catalysed by succinate dehydrogenase flavoprotein subunit: KS2013_944; succinate dehydrogenase iron-sulfur subunit: KS2013_945; succinate dehydrogenase cytochrome b subunit: KS2013_942; succinate dehydrogenase membrane anchor subunit: KS2013_943.
9. Fumarate <=> (S)-Malate. (S)-Malate <=> Fumarate + H2O (R01082, EC 4.2.1.2). Catalysed by fumarate hydratase, class I: KS2013_862; fumarate hydratase, class II: KS2013_710.
10. (S)-Malate <=> Oxaloacetate. (S)-Malate + NAD+ <=> Oxaloacetate + NADH + H+ (R00342, EC 1.1.1.37). Catalysed by malate dehydrogenase: KS2013_182.

## Reaction sequence 2
1. Pyruvate + Thiamin diphosphate => 2-(alpha-Hydroxyethyl)thiamine diphosphate. Pyruvate + Thiamin diphosphate <=> 2-(alpha-Hydroxyethyl)thiamine diphosphate + CO2 (R00014, EC 1.2.4.1). Catalysed by pyruvate dehydrogenase E1 component: KS2013_1734.
2. 2-(alpha-Hydroxyethyl)thiamine diphosphate + Enzyme N6-(lipoyl)lysine <=> [Dihydrolipoyllysine-residue acetyltransferase] S-acetyldihydrolipoyllysine + Thiamin diphosphate (R03270, EC 1.2.4.1). Catalysed by pyruvate dehydrogenase E1 component: KS2013_1734.
3. [Dihydrolipoyllysine-residue acetyltransferase] S-acetyldihydrolipoyllysine <=> Acetyl-CoA + Enzyme N6-(dihydrolipoyl)lysine. Acetyl-CoA + Enzyme N6-(dihydrolipoyl)lysine <=> CoA + [Dihydrolipoyllysine-residue acetyltransferase] S-acetyldihydrolipoyllysine (R02569, EC 2.3.1.12). Catalysed by pyruvate dehydrogenase E2 component (dihydrolipoyllysine-residue acetyltransferase): KS2013_1733.
* Alternative to steps 1-3: Pyruvate => Acetyl-CoA. Pyruvate + CoA + NAD+ <=> Acetyl-CoA + CO2 + NADH + H+ (R00209, EC 1.2.1.104). Catalysed by pyruvate dehydrogenase E1 component: KS2013_1734; dihydrolipoyl dehydrogenase: KS2013_1732; pyruvate dehydrogenase E2 component (dihydrolipoyllysine-residue acetyltransferase): KS2013_1733.
4. Enzyme N6-(dihydrolipoyl)lysine <=> Enzyme N6-(lipoyl)lysine. Reaction R07618 (KS2013_1732), as in step 6 of reaction sequence 1.

## Further reactions
* Oxaloacetate => Phosphoenolpyruvate. ATP + Oxaloacetate <=> ADP + Phosphoenolpyruvate + CO2 (R00341, EC 4.1.1.49). Catalysed by phosphoenolpyruvate carboxykinase (ATP): KS2013_1400.

The pathway described above: Citrate cycle (TCA cycle) - Kangiella sediminilitoris
KEGG pathway ksd00020
Class: Metabolism > Carbohydrate metabolism

The citrate cycle (TCA cycle, Krebs cycle) is an important aerobic pathway for the final steps of the oxidation of carbohydrates and fatty acids. The cycle starts with acetyl-CoA, the activated form of acetate, derived from glycolysis and pyruvate oxidation for carbohydrates and from beta oxidation of fatty acids. The two-carbon acetyl group in acetyl-CoA is transferred to the four-carbon compound of oxaloacetate to form the six-carbon compound of citrate. In a series of reactions two carbons in citrate are oxidized to CO2 and the reaction pathway supplies NADH for use in the oxidative phosphorylation and other metabolic processes. The pathway also supplies important precursor metabolites including 2-oxoglutarate. At the end of the cycle the remaining four-carbon part is transformed back to oxaloacetate. According to the genome sequence data, many organisms seem to lack genes for the full cycle, but contain genes for specific segments.

## Modules complete in this genome
* Citrate cycle, first carbon oxidation, oxaloacetate => 2-oxoglutarate (M00010)
* Citrate cycle, second carbon oxidation, 2-oxoglutarate => oxaloacetate (M00011)
* Citrate cycle (TCA cycle, Krebs cycle) (M00009)
* Pyruvate oxidation, pyruvate => acetyl-CoA (M00307)
* Methylcitrate cycle (M00982)
